Phytohormone action > abscisic acid > conjugation and degradation > abscisic acid hydroxylase
Solanum lycopersicum, MapMan bin assignment (PLAZA 5.0)

Identifier: 11.1.3.2
Parent bin: Phytohormone action > abscisic acid > conjugation and degradation

Genes assigned to this bin (4):
CYP707A1, CYP707A2, LOC101266767, Solyc08g075320.4
